Pathway: Bacterial chemotaxis - Chimaeribacter arupi
KEGG pathway caru02030
Organism: Chimaeribacter arupi (Prokaryotes > Bacteria > Enterobacteria > Chimaeribacter)
Derived from the reference map by orthology, which does not show that the pathway is active here.
Class: Cellular Processes > Cell motility

Interactions and regulation (reference wiring, genes placed by orthology):
- Key: -> activation, -| inhibition, => induced expression, =| repressed expression, --- binding, -+- dissociation, ..> indirect effect, -/- lost interaction, ... state change.
- cheA -> cheY; P0E69_07890 [cheB]; P0E69_15580 [cheV] (phosphorylation)
- P0E69_07890 [cheB] -> P0E69_02435 [mcp] group (P0E69_02435 [mcp], P0E69_05650 [mcp], P0E69_14360 [mcp], P0E69_15435 [mcp], P0E69_20320 [mcp], P0E69_22065 [mcp], P0E69_22690 [mcp], P0E69_22770 [mcp], P0E69_07880 [tsr], P0E69_07210 [trg], P0E69_21075 [trg]); P0E69_07485 [aer] (demethylation, inhibition)
- P0E69_07485 [aer] -> the complex of cheW + cheA
- P0E69_02435 [mcp] group -> the complex of cheW + cheA
- cheY ..> the complex of fliN + fliM + fliG
- the complex of fliN + fliM + fliG ..> the complex of motA + motB
- cheR -> P0E69_02435 [mcp] group; P0E69_07485 [aer] (methylation, inhibition)
- cheZ -| cheY (dephosphorylation)
- fliN -| cheY (dephosphorylation)
- Maltose -> malE
- D-Ribose -> rbsB/P0E69_15335 [rbsB]
- rbsB/P0E69_15335 [rbsB] -> P0E69_07210 [trg]/P0E69_21075 [trg]
- P0E69_07210 [trg]/P0E69_21075 [trg] -> the complex of cheW + cheA
- D-Galactose -> mglB
- mglB -> P0E69_07210 [trg]/P0E69_21075 [trg]
- Dipeptide -> P0E69_00470 [dppA]/P0E69_05950 [dppA]
- Serine -> P0E69_07880 [tsr]
- P0E69_07880 [tsr] -> the complex of cheW + cheA

Genes:
- P0E69_02435: Cache 3/Cache 2 fusion domain-containing protein [K03406]
- P0E69_05650: methyl-accepting chemotaxis protein [K03406]
- P0E69_14360: methyl-accepting chemotaxis protein [K03406]
- P0E69_15435: methyl-accepting chemotaxis protein [K03406]
- P0E69_20320: PAS domain-containing methyl-accepting chemotaxis protein [K03406]
- P0E69_22065: methyl-accepting chemotaxis protein [K03406]
- P0E69_22690: methyl-accepting chemotaxis protein [K03406]
- P0E69_22770: methyl-accepting chemotaxis protein [K03406]
- P0E69_07880: methyl-accepting chemotaxis protein [K05874]
- P0E69_07210: methyl-accepting chemotaxis protein [K05876]
- P0E69_21075: methyl-accepting chemotaxis protein [K05876]
- P0E69_07485: methyl-accepting chemotaxis protein [K03776]
- malE (P0E69_18280): maltose/maltodextrin ABC transporter substrate-binding protein MalE [K10108]
- P0E69_15335: ABC transporter substrate-binding protein [K10439]
- rbsB (P0E69_19785): ribose ABC transporter substrate-binding protein RbsB [K10439]
- mglB (P0E69_13250): galactose/glucose ABC transporter substrate-binding protein MglB [K10540]
- P0E69_00470: ABC transporter substrate-binding protein [K12368]
- P0E69_05950: ABC transporter substrate-binding protein [K12368]
- cheA (P0E69_07845): chemotaxis protein CheA [K03407; EC 2.7.13.3]
- cheW (P0E69_07850): chemotaxis protein CheW [K03408]
- cheY (P0E69_07895): chemotaxis response regulator CheY [K03413]
- cheZ (P0E69_07900): protein phosphatase CheZ [K03414]
- P0E69_07890: chemotaxis response regulator protein-glutamate methylesterase [K03412; EC 3.1.1.61, 3.5.1.44]
- P0E69_15580: chemotaxis protein [K03415]
- cheR (P0E69_07885): protein-glutamate O-methyltransferase CheR [K00575; EC 2.1.1.80]
- fliG (P0E69_08205): flagellar motor switch protein FliG [K02410]
- fliM (P0E69_08175): flagellar motor switch protein FliM [K02416]
- fliN (P0E69_08170): flagellar motor switch protein FliN [K02417]
- motA (P0E69_07835): flagellar motor stator protein MotA [K02556]
- motB (P0E69_07840): flagellar motor protein MotB [K02557]
